Pathway: Pentose phosphate pathway - Ruegeria sp. THAF33
KEGG pathway rut00030
Organism: Ruegeria sp. THAF33 (Prokaryotes > Bacteria > Alphaproteobacteria > Ruegeria)
The steps and any description are KEGG's general ones. This genome's genes are matched to them by orthology.
Class: Metabolism > Carbohydrate metabolism

[Pentose phosphate pathway, non-oxidative phase, fructose-6P => ribose-5P (module M00007, complete in this genome)]
(1) D-Fructose 6-phosphate + D-Glyceraldehyde 3-phosphate <=> D-Erythrose 4-phosphate + D-Xylulose 5-phosphate (R01067, EC 2.2.1.1). Catalysed by transketolase: tktB (FIU92_07005).
(2) D-Erythrose 4-phosphate + D-Fructose 6-phosphate <=> Sedoheptulose 7-phosphate + D-Glyceraldehyde 3-phosphate. Sedoheptulose 7-phosphate + D-Glyceraldehyde 3-phosphate <=> D-Erythrose 4-phosphate + D-Fructose 6-phosphate (R08575, EC 2.2.1.2). Catalysed by transaldolase: tal (FIU92_03445).
(3) Sedoheptulose 7-phosphate + D-Glyceraldehyde 3-phosphate <=> D-Ribose 5-phosphate + D-Xylulose 5-phosphate (R01641, EC 2.2.1.1). Catalysed by transketolase: tktB.
(4) D-Xylulose 5-phosphate <=> D-Ribulose 5-phosphate. D-Ribulose 5-phosphate <=> D-Xylulose 5-phosphate (R01529, EC 5.1.3.1). Catalysed by ribulose-phosphate 3-epimerase: rpe (FIU92_02905).
(5) D-Ribulose 5-phosphate <=> D-Ribose 5-phosphate. D-Ribose 5-phosphate <=> D-Ribulose 5-phosphate (R01056, EC 5.3.1.6). Catalysed by ribose 5-phosphate isomerase A: rpiA (FIU92_05475); ribose 5-phosphate isomerase B: rpiB (FIU92_13115).

[Entner-Doudoroff pathway, glucose-6P => glyceraldehyde-3P + pyruvate (module M00008, complete in this genome)]
(1) beta-D-Glucose 6-phosphate => D-Glucono-1,5-lactone 6-phosphate. beta-D-Glucose 6-phosphate + NADP+ <=> D-Glucono-1,5-lactone 6-phosphate + NADPH + H+ (R02736, EC 1.1.1.363, 1.1.1.49). Catalysed by glucose-6-phosphate 1-dehydrogenase: zwf1 (FIU92_03830), zwf2 (FIU92_08385).
(2) D-Glucono-1,5-lactone 6-phosphate => 6-Phospho-D-gluconate. D-Glucono-1,5-lactone 6-phosphate + H2O <=> 6-Phospho-D-gluconate (R02035, EC 3.1.1.31). Catalysed by 6-phosphogluconolactonase: pgl (FIU92_08380).
(3) 6-Phospho-D-gluconate => 2-Dehydro-3-deoxy-6-phospho-D-gluconate. 6-Phospho-D-gluconate <=> 2-Dehydro-3-deoxy-6-phospho-D-gluconate + H2O (R02036, EC 4.2.1.12). Catalysed by phosphogluconate dehydratase: edd (FIU92_03835).
(4) 2-Dehydro-3-deoxy-6-phospho-D-gluconate <=> D-Glyceraldehyde 3-phosphate + Pyruvate (R05605, EC 4.1.2.14). Catalysed by 2-dehydro-3-deoxyphosphogluconate aldolase / (4S)-4-hydroxy-2-oxoglutarate aldolase: eda (FIU92_03840).

[Pentose phosphate pathway (Pentose phosphate cycle) (module M00004, partly present)]
(1) beta-D-Glucose 6-phosphate => D-Glucono-1,5-lactone 6-phosphate. Reaction R02736 (zwf1, zwf2), as in step 1 of module M00008. Alternatively: beta-D-Glucose 6-phosphate + NAD+ <=> D-Glucono-1,5-lactone 6-phosphate + NADH + H+ (R10907, EC 1.1.1.363). Catalysed by glucose-6-phosphate 1-dehydrogenase: zwf1, zwf2.
(2) D-Glucono-1,5-lactone 6-phosphate => 6-Phospho-D-gluconate. Reaction R02035 (pgl), as in step 2 of module M00008.
(3) 6-Phospho-D-gluconate => D-Ribulose 5-phosphate. Reaction R01528 or R10221. No gene is listed for this step.
(4) D-Ribulose 5-phosphate <=> D-Xylulose 5-phosphate. Reaction R01529 (rpe), as in step 4 of module M00007.
(5) From the product of step 3: D-Ribulose 5-phosphate <=> D-Ribose 5-phosphate. Reaction R01056 (rpiA, rpiB), as in step 5 of module M00007.
(6) D-Ribose 5-phosphate + D-Xylulose 5-phosphate <=> Sedoheptulose 7-phosphate + D-Glyceraldehyde 3-phosphate. Reaction R01641 (tktB), as in step 3 of module M00007.
(7) Sedoheptulose 7-phosphate + D-Glyceraldehyde 3-phosphate <=> D-Erythrose 4-phosphate + D-Fructose 6-phosphate. Reaction R08575 (tal), as in step 2 of module M00007.
(8) D-Erythrose 4-phosphate + D-Xylulose 5-phosphate <=> D-Fructose 6-phosphate + D-Glyceraldehyde 3-phosphate. Reaction R01067 (tktB), as in step 1 of module M00007.
(9) D-Fructose 6-phosphate <=> alpha-D-Glucose 6-phosphate. alpha-D-Glucose 6-phosphate <=> D-Fructose 6-phosphate (R13199, EC 5.3.1.9). Catalysed by glucose-6-phosphate isomerase: pgi (FIU92_08375).
(10) alpha-D-Glucose 6-phosphate <=> beta-D-Glucose 6-phosphate (R02739, EC 5.3.1.9). Catalysed by glucose-6-phosphate isomerase: pgi.

[Further reactions]
  D-arabino-Hex-3-ulose 6-phosphate <=> D-Fructose 6-phosphate (R05339, EC 5.3.1.27). Catalysed by 6-phospho-3-hexuloisomerase: hxlB (FIU92_21995).
  D-Fructose 1,6-bisphosphate <=> D-Glyceraldehyde 3-phosphate. D-Fructose 1,6-bisphosphate <=> Glycerone phosphate + D-Glyceraldehyde 3-phosphate (R01068, EC 4.1.2.13). Catalysed by fructose-bisphosphate aldolase, class I: fda (FIU92_07170); fructose-bisphosphate aldolase, class II: fba (FIU92_13745).
  D-Ribose 5-phosphate <=> 5-Phospho-alpha-D-ribose 1-diphosphate. ATP + D-Ribose 5-phosphate <=> AMP + 5-Phospho-alpha-D-ribose 1-diphosphate (R01049, EC 2.7.6.1). Catalysed by ribose-phosphate pyrophosphokinase: prs (FIU92_13110).
  2-Dehydro-3-deoxy-D-gluconate => 2-Dehydro-3-deoxy-6-phospho-D-gluconate. ATP + 2-Dehydro-3-deoxy-D-gluconate <=> ADP + 2-Dehydro-3-deoxy-6-phospho-D-gluconate (R01541, EC 2.7.1.45). Catalysed by 2-dehydro-3-deoxygluconokinase: kdgK1 (FIU92_10705).
  D-Fructose 1,6-bisphosphate => D-Fructose 6-phosphate. D-Fructose 1,6-bisphosphate + H2O <=> D-Fructose 6-phosphate + Orthophosphate (R00762, EC 3.1.3.11). Catalysed by fructose-1,6-bisphosphatase II / sedoheptulose-1,7-bisphosphatase: glpX (FIU92_05200).
  alpha-D-Glucose 6-phosphate <=> beta-D-Fructose 6-phosphate (R02740, EC 5.3.1.9). Catalysed by glucose-6-phosphate isomerase: pgi.
  D-Glycerate => 2-Phospho-D-glycerate. D-Glycerate + ATP <=> 2-Phospho-D-glycerate + ADP (R08572, EC 2.7.1.165). Catalysed by glycerate 2-kinase: ttuD (FIU92_12040).
  D-Ribose <=> D-Ribose 5-phosphate. ATP + D-Ribose <=> ADP + D-Ribose 5-phosphate (R01051, EC 2.7.1.15). Catalysed by ribokinase: rbsK (FIU92_16390).
  alpha-D-Ribose 1-phosphate <=> D-Ribose 5-phosphate (R01057, EC 5.4.2.2, 5.4.2.7). Catalysed by phosphopentomutase: deoB (FIU92_04525); phosphomannomutase / phosphoglucomutase: algC (FIU92_12750).
  2-Deoxy-D-ribose 1-phosphate <=> 2-Deoxy-D-ribose 5-phosphate (R02749, EC 5.4.2.7). Catalysed by phosphopentomutase: deoB.
  2-Deoxy-D-ribose 5-phosphate <=> D-Glyceraldehyde 3-phosphate. 2-Deoxy-D-ribose 5-phosphate <=> D-Glyceraldehyde 3-phosphate + Acetaldehyde (R01066, EC 4.1.2.4). Catalysed by deoxyribose-phosphate aldolase: deoC (FIU92_15090).
  Deoxyribose <=> 2-Deoxy-D-ribose 5-phosphate. 2-Deoxy-D-ribose 5-phosphate + ADP <=> Deoxyribose + ATP (R02750, EC 2.7.1.15). Catalysed by ribokinase: rbsK.
  D-Ribose 1,5-bisphosphate => 5-Phospho-alpha-D-ribose 1-diphosphate. D-Ribose 1,5-bisphosphate + ATP <=> 5-Phospho-alpha-D-ribose 1-diphosphate + ADP (R06836, EC 2.7.4.23). Catalysed by ribose 1,5-bisphosphokinase: phnN (FIU92_02950).

[Modules complete in this genome]
  Glucuronate degradation, glucuronate => pyruvate + glyceraldehyde-3P (M00061)
  PRPP biosynthesis, ribose-5P => PRPP (M00005)
  Pentose phosphate pathway, non-oxidative phase, fructose-6P => ribose-5P (M00007)
  Entner-Doudoroff pathway, glucose-6P => glyceraldehyde-3P + pyruvate (M00008)
